A KEGG organism pathway
Organism: Pedobacter endophyticus (Prokaryotes > Bacteria > Bacteroidota > Pedobacter)
Genes are placed on KEGG's reference pathway by orthology. The organism may not use every step.

## Reactions
  Palmitoyl-CoA => Hexadecanoic acid. Palmitoyl-CoA + H2O <=> CoA + Hexadecanoic acid (R01274, EC 3.1.2.2, 3.1.2.-). Catalysed by acyl-CoA thioesterase I: IZT61_08605.
  Octadecanoyl-[acyl-carrier protein] => Oleoyl-[acyl-carrier protein]. Octadecanoyl-[acyl-carrier protein] + 2 Reduced ferredoxin + Oxygen + 2 H+ <=> Oleoyl-[acyl-carrier protein] + 2 Oxidized ferredoxin + 2 H2O (R03370, EC 1.14.19.2). Catalysed by acyl-[acyl-carrier protein] desaturase: IZT61_20025.
  Stearoyl-CoA => Oleoyl-CoA. Stearoyl-CoA + 2 Ferrocytochrome b5 + Oxygen + 2 H+ <=> Oleoyl-CoA + 2 Ferricytochrome b5 + 2 H2O (R02222, EC 1.14.19.1). Catalysed by stearoyl-CoA desaturase (Delta-9 desaturase): IZT61_18695.
  Palmitoyl-CoA => Palmitoleoyl-CoA. Palmitoyl-CoA + 2 Ferrocytochrome b5 + Oxygen + 2 H+ <=> Palmitoleoyl-CoA + 2 Ferricytochrome b5 + 2 H2O (R12173, EC 1.14.19.1). Catalysed by stearoyl-CoA desaturase (Delta-9 desaturase): IZT61_18695.

This pathway is Biosynthesis of unsaturated fatty acids - Pedobacter endophyticus.
KEGG pathway pex01040
Class: Metabolism > Lipid metabolism
